Organism: Brassica oleracea
Source: MapMan bin assignment (PLAZA 5.0)

Genes assigned to this bin (4):
BolC2t11256H, BolC9t56020H, BolC2t11258H, BolC2t11257H

MapMan bin: Phytohormone action > brassinosteroid > conjugation and degradation > steroid sulphotransferase
Identifier: 11.3.3.1
Parent bin: Phytohormone action > brassinosteroid > conjugation and degradation
